Glycine and Serine Metabolism in Flavobacterium sasangense DSM 21067
Subsystem of EMBL GEMs Flavobacterium sasangense DSM 21067, a genome-scale metabolic model of Flavobacterium sasangense DSM 21067. It holds 9 reactions and 9 genes.
The model file names no subsystems; reactions are grouped by the subsystem or pathway that their identifiers have in BiGG, VMH, KEGG or MetaCyc, so a group may be only a fragment of its pathway.

1. D-serine dehydrogenase
   NADP+ + D-Serine <=> 2-Aminomalonate semialdehyde + H+ + NADPH  (cytosol)

2. L-serine dehydrogenase, EC 1.1.1.276
   NADP+ + L-Serine <=> 2-Aminomalonate semialdehyde + H+ + NADPH  (cytosol)
   Genes: WP_026726664.1

3. Phosphoglycerate dehydrogenase, EC 1.1.1.95
   3-Phospho-D-glycerate + NAD+ => 3-Phosphohydroxypyruvate + H+ + NADH  (cytosol)
   Genes: WP_026725971.1 or WP_026726238.1

4. Phosphoserine transaminase, EC 2.6.1.52
   3-Phosphohydroxypyruvate + L-Glutamate => 2-Oxoglutarate + O-Phospho-L-serine  (cytosol)
   Genes: WP_026726239.1

5. Phosphoserine phosphatase (L-serine), EC 3.1.3.3
   H2O + O-Phospho-L-serine => Phosphate + L-Serine  (cytosol)
   Genes: WP_026725800.1

6. Glycine hydroxymethyltransferase, reversible, EC 2.1.2.1
   L-Serine + 5,6,7,8-Tetrahydrofolate <=> Glycine + H2O + 5,10-Methylenetetrahydrofolate  (cytosol)
   Genes: WP_026726557.1

7. Glycine C-acetyltransferase, EC 2.3.1.37
   Acetyl-CoA + Glycine <=> L-2-Amino-3-oxobutanoate + CoA  (cytosol)
   Genes: WP_026725039.1 or WP_026725188.1

8. L-serine deaminase, EC 4.3.1.19
   L-Serine => Ammonium + Pyruvate  (cytosol)
   Genes: WP_026726673.1

9. D-serine deaminase, EC 4.3.1.18
   D-Serine => Ammonium + Pyruvate  (cytosol)
   Genes: WP_026726673.1

Genes: WP_026726557.1, WP_026725039.1, WP_026725188.1, WP_026726664.1, WP_026725971.1, WP_026726238.1, WP_026726239.1, WP_026725800.1, WP_026726673.1